# Porphyrin metabolism - Aspergillus luchuensis
KEGG pathway aluc00860
Organism: Aspergillus luchuensis (Eukaryotes > Fungi > Ascomycetes > Eurotiomycetes)
The steps and any description are KEGG's general ones. This genome's genes are matched to them by orthology.
Class: Metabolism > Metabolism of cofactors and vitamins

Porphyrins are a group of chemical compounds with the backbone ring structure consisting of four linked pyrrole units. Metal complexes of porphyrins, as well as those of corrinoids with the one-carbon shorter ring structure, play important biological roles. They include iron-containing heme, magnesium-containing chlorophyll, nickel-containing coenzyme F430 and cobalt-containing cobamide (such as vitamin B12 coenzyme) as shown in this map.

Heme biosynthesis, animals and fungi, glycine => heme (module M00868, complete in this genome):
Step 1: Glycine => 5-Aminolevulinate. Succinyl-CoA + Glycine <=> 5-Aminolevulinate + CoA + CO2 (R00830, EC 2.3.1.37). Catalysed by 5-aminolevulinate synthase: HEM1 (AKAW2_70834S).
Step 2: 5-Aminolevulinate => Porphobilinogen. 2 5-Aminolevulinate <=> Porphobilinogen + 2 H2O (R00036, EC 4.2.1.24). Catalysed by porphobilinogen synthase: HEM2 (AKAW2_30961A).
Step 3: Porphobilinogen => Hydroxymethylbilane. 4 Porphobilinogen + H2O <=> Hydroxymethylbilane + 4 Ammonia (R00084, EC 2.5.1.61). Catalysed by hydroxymethylbilane synthase: AKAW2_20916S, HEM3 (AKAW2_31287S).
Step 4: Hydroxymethylbilane => Uroporphyrinogen III. Hydroxymethylbilane <=> Uroporphyrinogen III + H2O (R03165, EC 4.2.1.75). Catalysed by uroporphyrinogen-III synthase: AKAW2_51859A.
Step 5: Uroporphyrinogen III => Coproporphyrinogen III. Uroporphyrinogen III <=> Coproporphyrinogen III + 4 CO2 (R03197, EC 4.1.1.37). Catalysed by uroporphyrinogen decarboxylase: HEM12 (AKAW2_20566S).
Step 6: Coproporphyrinogen III => Protoporphyrinogen IX. Coproporphyrinogen III + Oxygen <=> Protoporphyrinogen IX + 2 CO2 + 2 H2O (R03220, EC 1.3.3.3). Catalysed by coproporphyrinogen III oxidase: HEM13 (AKAW2_11286A).
Step 7: Protoporphyrinogen IX => Protoporphyrin. Protoporphyrinogen IX + 3 Oxygen <=> Protoporphyrin + 3 Hydrogen peroxide (R03222, EC 1.3.3.4). Catalysed by protoporphyrinogen/coproporphyrinogen III oxidase: HEM14 (AKAW2_80138S).
Step 8: Protoporphyrin => Heme. Protoporphyrin + Fe2+ <=> Heme + 2 H+ (R00310, EC 4.98.1.1). Catalysed by protoporphyrin/coproporphyrin ferrochelatase: HEM15 (AKAW2_60429S).

Heme biosynthesis, plants and bacteria, glutamate => heme (module M00121, partly present):
Step 1: L-Glutamate => L-Glutamyl-tRNA(Glu). tRNA(Glu) + L-Glutamate + ATP <=> L-Glutamyl-tRNA(Glu) + Diphosphate + AMP (R05578, EC 6.1.1.17). Catalysed by glutamyl-tRNA synthetase: AKAW2_40600A, MSE1 (AKAW2_60118S).
Step 2: L-Glutamyl-tRNA(Glu) => (S)-4-Amino-5-oxopentanoate. Reaction R04109. No gene is listed for this step.
Step 3: (S)-4-Amino-5-oxopentanoate => 5-Aminolevulinate. 5-Aminolevulinate <=> (S)-4-Amino-5-oxopentanoate (R02272, EC 5.4.3.8). Catalysed by glutamate-1-semialdehyde 2,1-aminomutase: AKAW2_40008S, AKAW2_60953S.
Step 4: 5-Aminolevulinate => Porphobilinogen. Reaction R00036 (HEM2), as in step 2 of module M00868.
Step 5: Porphobilinogen => Hydroxymethylbilane. Reaction R00084 (AKAW2_20916S, HEM3), as in step 3 of module M00868.
Step 6: Hydroxymethylbilane => Uroporphyrinogen III. Reaction R03165 (AKAW2_51859A), as in step 4 of module M00868.
Step 7: Uroporphyrinogen III => Coproporphyrinogen III. Reaction R03197 (HEM12), as in step 5 of module M00868.
Step 8: Coproporphyrinogen III => Protoporphyrinogen IX. Reaction R03220 (HEM13), as in step 6 of module M00868.
Step 9: Protoporphyrinogen IX => Protoporphyrin. Reaction R03222 (HEM14), as in step 7 of module M00868.
Step 10: Protoporphyrin => Heme. Reaction R00310 (HEM15), as in step 8 of module M00868.

Siroheme biosynthesis, glutamyl-tRNA => siroheme (module M00846, partly present):
Step 1: L-Glutamyl-tRNA(Glu) => (S)-4-Amino-5-oxopentanoate. Reaction R04109. No gene is listed for this step.
Step 2: (S)-4-Amino-5-oxopentanoate => 5-Aminolevulinate. Reaction R02272 (AKAW2_40008S, AKAW2_60953S), as in step 3 of module M00121.
Step 3: 5-Aminolevulinate => Porphobilinogen. Reaction R00036 (HEM2), as in step 2 of module M00868.
Step 4: Porphobilinogen => Hydroxymethylbilane. Reaction R00084 (AKAW2_20916S, HEM3), as in step 3 of module M00868.
Step 5: Hydroxymethylbilane => Uroporphyrinogen III. Reaction R03165 (AKAW2_51859A), as in step 4 of module M00868.
Step 6: Uroporphyrinogen III => Precorrin 2. 2 S-Adenosyl-L-methionine + Uroporphyrinogen III <=> 2 S-Adenosyl-L-homocysteine + Precorrin 2 (R03194, EC 2.1.1.107). Catalysed by uroporphyrin-III C-methyltransferase: AKAW2_80830S.
Step 7: Precorrin 2 => Sirohydrochlorin. Precorrin 2 + NAD+ <=> Sirohydrochlorin + NADH + H+ (R03947, EC 1.3.1.76). Catalysed by precorrin-2 dehydrogenase / sirohydrochlorin ferrochelatase: MET8 (AKAW2_11934S).
Step 8: Sirohydrochlorin => Siroheme. Siroheme + 2 H+ <=> Fe2+ + Sirohydrochlorin (R02864, EC 4.99.1.4). Catalysed by precorrin-2 dehydrogenase / sirohydrochlorin ferrochelatase: MET8.

Heme biosynthesis, bacteria, glutamyl-tRNA => coproporphyrin III => heme (module M00926, partly present):
Step 1: L-Glutamyl-tRNA(Glu) => (S)-4-Amino-5-oxopentanoate. Reaction R04109. No gene is listed for this step.
Step 2: (S)-4-Amino-5-oxopentanoate => 5-Aminolevulinate. Reaction R02272 (AKAW2_40008S, AKAW2_60953S), as in step 3 of module M00121.
Step 3: 5-Aminolevulinate => Porphobilinogen. Reaction R00036 (HEM2), as in step 2 of module M00868.
Step 4: Porphobilinogen => Hydroxymethylbilane. Reaction R00084 (AKAW2_20916S, HEM3), as in step 3 of module M00868.
Step 5: Hydroxymethylbilane => Uroporphyrinogen III. Reaction R03165 (AKAW2_51859A), as in step 4 of module M00868.
Step 6: Uroporphyrinogen III => Coproporphyrinogen III. Reaction R03197 (HEM12), as in step 5 of module M00868.
Step 7: Coproporphyrinogen III => Coproporphyrin III. Coproporphyrinogen III + 3 Oxygen <=> Coproporphyrin III + 3 Hydrogen peroxide (R04178, EC 1.3.3.15). Catalysed by protoporphyrinogen/coproporphyrinogen III oxidase: HEM14.
Step 8: Coproporphyrin III => Fe-coproporphyrin III. Fe-coproporphyrin III + 2 H+ <=> Coproporphyrin III + Fe2+ (R11329, EC 4.99.1.9). Catalysed by protoporphyrin/coproporphyrin ferrochelatase: HEM15.
Step 9: Fe-coproporphyrin III => Heme. Reaction R11522. No gene is listed for this step.

Further reactions:
  Uroporphyrinogen I => Coproporphyrinogen I. Uroporphyrinogen I <=> Coproporphyrinogen I + 4 CO2 (R04972, EC 4.1.1.37). Catalysed by uroporphyrinogen decarboxylase: HEM12.
  Fe2+ => Fe3+. Oxygen + 4 Fe2+ + 4 H+ <=> 4 Fe3+ + 2 H2O (R00078, EC 1.16.3.1). Catalysed by frataxin: FRR4 (AKAW2_51581A).
  Bilirubin beta-diglucuronide => D-Urobilinogen. Bilirubin beta-diglucuronide + 2 H2O + 3 Reduced acceptor <=> D-Urobilinogen + 2 D-Glucuronate + 3 Acceptor (R04979, EC 3.2.1.31). Catalysed by beta-glucuronidase: AKAW2_20319A.
  Heme => Cytochrome c. Cytochrome c <=> Apocytochrome c + Heme (R02480, EC 4.4.1.17). Catalysed by cytochrome c heme-lyase: CYC3 (AKAW2_40712S), CYT2 (AKAW2_51184A).
  Heme => Heme O. Heme + H2O + trans,trans-Farnesyl diphosphate <=> Heme O + Diphosphate (R07411, EC 2.5.1.141). Catalysed by heme o synthase: COX10 (AKAW2_51334A).
  Heme O => Heme A. Heme O + H2O + 2 Acceptor <=> Heme A + 2 Reduced acceptor (R07412, EC 1.17.99.9). Catalysed by heme a synthase: COX15_2 (AKAW2_80212A).

Compounds on the reference map, across all species:
L-Glutamate; Heme; Glycine; L-Threonine; Cobamide coenzyme; 5-Aminolevulinate; Bilirubin; Biliverdin; Cytochrome c; Cob(II)alamin; Siroheme; Cob(I)alamin; Porphobilinogen; Aquacob(III)alamin; Hydroxymethylbilane; Uroporphyrinogen III; Protoporphyrinogen IX; Hemoglobin; Chlorophyllide; Protoporphyrin; Precorrin 2; Uroporphyrin III; 4,5-Dioxopentanoate; Cyanocobalamin; Protochlorophyllide; L-Glutamyl-tRNA(Glu); Transferrin[Fe(II)]2; Dimethylbenzimidazole; Transferrin[Fe(III)]2; (R)-1-Aminopropan-2-ol; Coproporphyrinogen III; Aminoimidazole ribotide; Magnesium protoporphyrin; (S)-4-Amino-5-oxopentanoate; D-1-Aminopropan-2-ol O-phosphate; Magnesium protoporphyrin monomethyl ester; N1-(5-Phospho-alpha-D-ribosyl)-5,6-dimethylbenzimidazole; Chlorophyll a; Chlorophyll b; Uroporphyrinogen I; Uroporphyrin I; Coproporphyrinogen I; Coproporphyrin I; Coproporphyrin III; Precorrin 3A; Cobyrinate; Cobinamide; alpha-Ribazole; Coenzyme F430; Sirohydrochlorin; Apoferritin; Apotransferrin; Oxyhemoglobin; Myoglobin; Cytochrome a; Catalase; Peroxidase; (3Z)-Phycocyanobilin; Bilirubin beta-diglucuronide; L-Urobilinogen; I-Urobilinogen; D-Urobilinogen; L-Urobilin; Urobilin; D-Urobilin; Pheophytin a; Bacteriopheophytin; (3Z)-Phycoerythrobilin; (3Z)-Phytochromobilin; Precorrin 6Y; Precorrin 6X; Hydrogenobyrinate; Precorrin 3B; Precorrin 4; Precorrin 8X; Precorrin 5; Hydrogenobyrinate a,c diamide; Cob(II)yrinate a,c diamide; Cob(I)yrinate a,c diamide; Adenosyl cobyrinate a,c diamide; Adenosyl cobyrinate hexaamide; Adenosyl cobinamide; Adenosyl cobinamide phosphate; Adenosine-GDP-cobinamide; Bacteriochlorophyll a; Bacteriochlorophyll b; Cobalt-sirohydrochlorin; Cobalt-precorrin 4; Cobalt-precorrin 6; Cobalt-dihydro-precorrin 6; Cobalt-precorrin 8; 15,16-Dihydrobiliverdin; 13(1)-Hydroxy-magnesium-protoporphyrin IX 13-monomethyl ester; 13(1)-Oxo-magnesium-protoporphyrin IX 13-monomethyl ester; Divinylprotochlorophyllide; Divinyl chlorophyllide a; Divinylchlorophyll a; Zn-Bacteriochlorophyll a; L-Threonine O-3-phosphate; Fe2+; Fe3+; Heme A; Heme O; Cobalt-precorrin 5A; Cobalt-precorrin 5B; Cobalt-precorrin 7; 7(1)-Hydroxychlorophyllide a; Chlorophyllide b; Cobalt-factor III; Pheophorbide a; Red chlorophyll catabolite; Pyropheophorbide a; Primary fluorescent chlorophyll catabolite; 7(1)-Hydroxychlorophyll a; 3-Vinylbacteriochlorophyllide a; 3-Hydroxyethylbacteriochlorophyllide a; 3-Hydroxyethylchlorophyllide a; Bacteriochlorophyllide a; Bacteriochlorophyllide b; 8-Ethyl-12-methyl-3-vinylbacteriochlorophyllide d; Bacteriochlorophyllide d; Bacteriochlorophyllide c; Bacteriochlorophyll d; Bacteriochlorophyll c; Ferritin; 5-Oxo-delta-bilirubin; Geranylgeranyl bacteriochlorophyllide a; Fe-coproporphyrin III; 8,12-Diethyl-3-vinylbacteriochlorophyllide d; 12-Ethyl-8-propyl-3-vinylbacteriochlorophyllide d; 12-Ethyl-8-isobutyl-3-vinylbacteriochlorophyllide d; 8-Ethyl-12-methylbacteriochlorophyllide d; 8,12-Diethylbacteriochlorophyllide d; 12-Ethyl-8-propylbacteriochlorophyllide d; 12-Ethyl-8-isobutylbacteriochlorophyllide d; Geranylgeranyl bacteriochlorophyllide b; Nickel-sirohydrochlorin; Nickel-sirohydrochlorin a,c-diamide; 15,17(3)-Seco-F430-17(3)-acid; Bacteriochlorophyllide e; Biliverdin-IX-delta; Biliverdin-IX-beta; 5-Hydroxybenzimidazole; 12,18-Didecarboxysiroheme; Dihydro-heme d1; Heme d1; 5-Methoxybenzimidazole; 5-Methoxy-6-methylbenzimidazole

Modules complete in this genome:
  Heme biosynthesis, animals and fungi, glycine => heme (M00868)

Related pathways:
  Purine metabolism; Alanine, aspartate and glutamate metabolism; Glycine, serine and threonine metabolism; Riboflavin metabolism
